# RNA degradation - Rhodoluna lacicola
KEGG pathway rla03018
Organism: Rhodoluna lacicola (Prokaryotes > Bacteria > Actinomycetota > Rhodoluna)
Projected from a reference pathway through KEGG orthologs, so not all of it need apply to this organism.
Class: Genetic Information Processing > Folding, sorting and degradation

The correct processing, quality control and turnover of cellular RNA molecules are critical to many aspects in the expression of genetic information. In eukaryotes, two major pathways of mRNA decay exist and both pathways are initiated by poly(A) shortening of the mRNA. In the 5' to 3' pathway, this is followed by decapping which then permits the 5' to 3' exonucleolytic degradation of transcripts. In the 3' to 5' pathway, the exosome, a large multisubunit complex, plays a key role. The exosome exists in archaeal cells, too. In bacteria, endoribonuclease E, a key enzyme involved in RNA decay and processing, organizes a protein complex called degradosome. RNase E or R interacts with the phosphate-dependent exoribonuclease polynucleotide phosphorylase, DEAD-box helicases, and additional factors in the RNA-degrading complex.

## Genes
* Rhola_00005880: ribonuclease, Rne/Rng family [K08300; EC 3.1.26.12]
* Rhola_00010080: phosphopyruvate hydratase [K01689; EC 4.2.1.11]
* Rhola_00004620: polyribonucleotide nucleotidyltransferase [K00962; EC 2.7.7.8]
* Rhola_00004140: transcription termination factor Rho [K03628]
* Rhola_00004710: putative hydrolase of the metallo-beta-lactamase superfamily [K12574; EC 3.1.-.-]
* Rhola_00013610: chaperone protein DnaK [K04043]
* Rhola_00010460: chaperonin GroL [K04077; EC 5.6.1.7]
* Rhola_00003590: polyphosphate kinase 1 [K00937; EC 2.7.4.1]
* Rhola_00013930: tRNA adenylyltransferase [K00970; EC 2.7.7.19]
